Valine, leucine, and isoleucine metabolism in uncultured Clostridium sp ERR1022467
Subsystem of AGORA2 uncultured Clostridium sp ERR1022467, a genome-scale metabolic model of uncultured Clostridium sp ERR1022467, version 2.01. It holds 18 reactions and 20 genes.

1. (R)-2,3-Dihydroxy-3-methylpentanoate:NADP+ oxidoreductase, EC 1.1.1.86
   (R)-2,3-Dihydroxy-3-methylpentanoate + NADP+ ⇌ (R)-3-Hydroxy-3-methyl-2-oxopentanoate + H+ + NADPH  (cytosol)
   Genes: uncultured_Clostridium_sp_ERR1022467.RAST.CDS.1949

2. dihydroxy-acid dehydratase (2,3-dihydroxy-3-methylbutanoate), EC 4.2.1.9
   (R)-2,3-Dihydroxy-3-methylbutanoate → 3-methyl-2-oxobutanoate + H2O  (cytosol)
   Genes: uncultured_Clostridium_sp_ERR1022467.RAST.CDS.4116 or uncultured_Clostridium_sp_ERR1022467.RAST.CDS.272

3. 3-methyl-2-oxobutanoate synthase, EC 2.3.3.13, 4.1.3.12
   3-Carboxy-3-hydroxy-4-methylpentanoate + CoA + H+ ⇌ 3-methyl-2-oxobutanoate + Acetyl-CoA + H2O  (cytosol)
   Genes: uncultured_Clostridium_sp_ERR1022467.RAST.CDS.1944

4. Valine Transaminase, EC 2.6.1.42, 2.6.1.6
   2-Oxoglutarate + L-valine ⇌ 3-methyl-2-oxobutanoate + L-glutamate  (cytosol)
   Genes: uncultured_Clostridium_sp_ERR1022467.RAST.CDS.152 or uncultured_Clostridium_sp_ERR1022467.RAST.CDS.6301

5. Isoleucine Transaminase, EC 2.6.1.42
   2-Oxoglutarate + L-isoleucine ⇌ 3-methyl-2-oxopentanoate + L-glutamate  (cytosol)
   Genes: uncultured_Clostridium_sp_ERR1022467.RAST.CDS.6301 or uncultured_Clostridium_sp_ERR1022467.RAST.CDS.152

6. Leucine Transaminase, EC 2.6.1.42, 2.6.1.6, 2.6.1.67
   2-Oxoglutarate + L-leucine ⇌ 4-methyl-2-oxopentanoate + L-glutamate  (cytosol)
   Genes: uncultured_Clostridium_sp_ERR1022467.RAST.CDS.6301 or uncultured_Clostridium_sp_ERR1022467.RAST.CDS.152

7. Dihydroxy-acid dehydratase (2,3-dihydroxy-3-methylpentanoate), EC 4.2.1.9
   (R)-2,3-Dihydroxy-3-methylpentanoate → 3-methyl-2-oxopentanoate + H2O  (cytosol)
   Genes: uncultured_Clostridium_sp_ERR1022467.RAST.CDS.4116 or uncultured_Clostridium_sp_ERR1022467.RAST.CDS.272

8. (2R,3S)-3-methylmalate:NAD+ oxidoreductase
   D-erythro-3-Methylmalate + NAD+ → 2-Oxobutanoate + CO2 + NADH  (cytosol)
   Genes: uncultured_Clostridium_sp_ERR1022467.RAST.CDS.273

9. (S)-2-Aceto-2-hydroxybutanoate pyruvate-lyase (carboxylating), EC 2.2.1.6
   2-Oxobutanoate + Hydroxy ethyl Thiamin diphosphate ⇌ (S)-2-Aceto-2-hydroxybutanoate + Thiamine diphosphate  (cytosol)
   Genes: (uncultured_Clostridium_sp_ERR1022467.RAST.CDS.1951 or uncultured_Clostridium_sp_ERR1022467.RAST.CDS.3246) and (uncultured_Clostridium_sp_ERR1022467.RAST.CDS.271 or uncultured_Clostridium_sp_ERR1022467.RAST.CDS.3247 or uncultured_Clostridium_sp_ERR1022467.RAST.CDS.124)

10. pyruvatethiamin diphosphate acetaldehydetransferase, EC 2.2.1.6
   H+ + Pyruvate + Thiamine diphosphate → CO2 + Hydroxy ethyl Thiamin diphosphate  (cytosol)
   Genes: (uncultured_Clostridium_sp_ERR1022467.RAST.CDS.1951 or uncultured_Clostridium_sp_ERR1022467.RAST.CDS.3246) and (uncultured_Clostridium_sp_ERR1022467.RAST.CDS.271 or uncultured_Clostridium_sp_ERR1022467.RAST.CDS.124 or uncultured_Clostridium_sp_ERR1022467.RAST.CDS.3247)

11. 3-isopropylmalate dehydrogenase (EC 1.1.1.85)
   3-Carboxy-2-hydroxy-4-methylpentanoate + NAD+ ⇌ 3-Carboxy-4-methyl-2-oxopentanoate + H+ + NADH  (cytosol)
   Genes: uncultured_Clostridium_sp_ERR1022467.RAST.CDS.273

12. 3-isopropylmalate dehydratase, EC 4.2.1.33
   3-Carboxy-2-hydroxy-4-methylpentanoate ⇌ 2-Isopropylmaleate + H2O  (cytosol)
   Genes: uncultured_Clostridium_sp_ERR1022467.RAST.CDS.1946 or (uncultured_Clostridium_sp_ERR1022467.RAST.CDS.1947 and uncultured_Clostridium_sp_ERR1022467.RAST.CDS.1946) or uncultured_Clostridium_sp_ERR1022467.RAST.CDS.1947

13. 2-isopropylmalate hydratase, EC 4.2.1.33
   2-Isopropylmaleate + H2O ⇌ 3-Carboxy-3-hydroxy-4-methylpentanoate  (cytosol)
   Genes: uncultured_Clostridium_sp_ERR1022467.RAST.CDS.1946 or (uncultured_Clostridium_sp_ERR1022467.RAST.CDS.1947 and uncultured_Clostridium_sp_ERR1022467.RAST.CDS.1946) or uncultured_Clostridium_sp_ERR1022467.RAST.CDS.1947

14. ketol-acid reductoisomerase (2,3-dihydroxy-3-methylbutanoate), EC 1.1.1.86
   (R)-2,3-Dihydroxy-3-methylbutanoate + NADP+ ⇌ (S)-2-Acetolactate + H+ + NADPH  (cytosol)
   Genes: uncultured_Clostridium_sp_ERR1022467.RAST.CDS.1949

15. ketol-acid reductoisomerase (2,3-dihydroxy-3-methylbutanoate), EC 1.1.1.86
   (R)-2,3-Dihydroxy-3-methylbutanoate + NADP+ ⇌ 2-Oxo-3-hydroxyisovalerate + H+ + NADPH  (cytosol)
   Genes: uncultured_Clostridium_sp_ERR1022467.RAST.CDS.1949

16. 2-Methylacetyl-CoA thiolase, EC 2.3.1.16
   2-methylacetoacetyl-CoA(4-) + CoA → Acetyl-CoA + Propanoyl-CoA  (cytosol)
   Genes: uncultured_Clostridium_sp_ERR1022467.RAST.CDS.7583

17. Methylmalonyl Coenzyme A Decarboxylase, EC 4.1.1.9
   H+ + (S)-methylmalonyl-CoA(5-) → CO2 + Propanoyl-CoA  (cytosol)
   Genes: uncultured_Clostridium_sp_ERR1022467.RAST.CDS.2382 or (uncultured_Clostridium_sp_ERR1022467.RAST.CDS.2385 or uncultured_Clostridium_sp_ERR1022467.RAST.CDS.2381)

18. methylmalonate-semialdehyde dehydrogenase (propanol), EC 1.2.1.27
   CoA + NAD+ + Propanal → H+ + NADH + Propanoyl-CoA  (cytosol)
   Genes: uncultured_Clostridium_sp_ERR1022467.RAST.CDS.1753 or uncultured_Clostridium_sp_ERR1022467.RAST.CDS.7060

Genes: uncultured_Clostridium_sp_ERR1022467.RAST.CDS.1949, uncultured_Clostridium_sp_ERR1022467.RAST.CDS.1944, uncultured_Clostridium_sp_ERR1022467.RAST.CDS.1951, uncultured_Clostridium_sp_ERR1022467.RAST.CDS.3246, uncultured_Clostridium_sp_ERR1022467.RAST.CDS.271, uncultured_Clostridium_sp_ERR1022467.RAST.CDS.3247, uncultured_Clostridium_sp_ERR1022467.RAST.CDS.124, uncultured_Clostridium_sp_ERR1022467.RAST.CDS.4116, uncultured_Clostridium_sp_ERR1022467.RAST.CDS.272, uncultured_Clostridium_sp_ERR1022467.RAST.CDS.6301, uncultured_Clostridium_sp_ERR1022467.RAST.CDS.152, uncultured_Clostridium_sp_ERR1022467.RAST.CDS.273, uncultured_Clostridium_sp_ERR1022467.RAST.CDS.1946, uncultured_Clostridium_sp_ERR1022467.RAST.CDS.1947, uncultured_Clostridium_sp_ERR1022467.RAST.CDS.7583, uncultured_Clostridium_sp_ERR1022467.RAST.CDS.2382, uncultured_Clostridium_sp_ERR1022467.RAST.CDS.2385, uncultured_Clostridium_sp_ERR1022467.RAST.CDS.2381, uncultured_Clostridium_sp_ERR1022467.RAST.CDS.1753, uncultured_Clostridium_sp_ERR1022467.RAST.CDS.7060